Pyruvate fermentation to lactate in Rhodamnia argentea

Class: Fermentation. Proteins placed by automatic annotation (unreviewed entries).

Sub-pathway: (S)-lactate from pyruvate
Step 1 of 1: L-lactate dehydrogenase (EC 1.1.1.27). Genes: LOC115737033 (A0A8B8NRN9), LOC115746540 (A0A8B8PVC3)
  (S)-lactate + NAD(+) = pyruvate + NADH + H(+) [RHEA:23444]
